Organism: Pseudoxanthomonas taiwanensis J19. Proteins placed by automatic annotation (unreviewed entries).

Sub-pathway: glycine from L-threonine
Step 1 of 2: L-threonine 3-dehydrogenase (EC 1.1.1.103). Genes: tdh (L613_002400000150, A0A562DLF6)
  L-threonine + NAD(+) = (2S)-2-amino-3-oxobutanoate + NADH + H(+) [RHEA:13161]
Step 2 of 2: glycine C-acetyltransferase (EC 2.3.1.29). Genes: kbl (L613_002400000080, A0A562DLE0)
  glycine + acetyl-CoA = (2S)-2-amino-3-oxobutanoate + CoA [RHEA:20736]

Pathway: L-threonine degradation via oxydo-reductase pathway (amino-acid degradation) in Pseudoxanthomonas taiwanensis J19.
